N-acetylmuramate degradation in Vibrio sinensis

Class: Amino-sugar metabolism. Proteins placed by automatic annotation (unreviewed entries).

Member: N-acetylmuramic acid 6-phosphate etherase (EC 4.2.1.126). Genes: murQ (DZ860_12765, A0A3A6QE29)
  N-acetyl-D-muramate 6-phosphate + H2O = N-acetyl-D-glucosamine 6-phosphate + (R)-lactate [RHEA:26410]
